Organism: Bos taurus

Inferred computationally, by protein orthology, from the curated human pathway; names of forms and residue numbers follow that pathway's proteins.

Steps (the source gives no order):

Step 1. Translocation of active caspase-8 to the mitochondrial membrane
Inputs: active caspase-8 [cytosol]
Outputs: active caspase-8 [mitochondrial outer membrane]
Where:
  active caspase-8 = complex of 2 Caspase-8 dimer
  Caspase-8 dimer = complex of CASP8(217-374), CASP8(385-479)
References, PMID: 15254227
Follows, from another pathway: Caspase-8 processing within TLR4 complex
Leads on, in another pathway, to: Caspase mediated cleavage of BAP31

Step 2. Mitochondrial recruitment of Drp1
Inputs: DNM1L [cytosol]
Outputs: DNM1L [mitochondrial outer membrane]
Positive regulators: BCAP31(2-164) [endoplasmic reticulum membrane]
References, PMID: 12668660
Follows, from another pathway: Caspase mediated cleavage of BAP31

Step 3. Nuclear translocation of catalytic domain of Mst3
Inputs: STK24(1-325) [cytosol]
Outputs: STK24(1-325) [nucleoplasm]
References, PMID: 12107159
Follows, from another pathway: Caspase-mediated cleavage of MST3

Genes (sub-pathways included) (43): A0A3Q1MAA1, A8E4Q5, APC, BCAP31, BIRC2, BMX, CASP3, CASP7, CASP8, CDH1, CLSPN, CTNNB1, DFFA, DFFB, DNM1L, DSG1, DSG3, DSP, E1BHK2, F1MFC2, F1MQG6, F1MZX0, FNTA, G3X702, GSN, HMGB1, HMGB2, KPNA1, KPNB1, LMNA, LMNB1, OCLN, PKP1, PLEC, PRKCQ, ROCK1, SATB1, SH3GLB2, SPTAN1, STK24, STK26, TJP2, VIM

Name of the pathway: Apoptotic execution phase
Reactome R-BTA-75153; GO: execution phase of apoptosis (GO:0097194)

Part of: Apoptosis
Contains the pathways:
- Apoptosis induced DNA fragmentation
- Apoptotic cleavage of cellular proteins

References, PMID: 12655297